Organism: Acrocarpospora corrugata. Proteins placed by automatic annotation (unreviewed entries).

Member: phosphoenolpyruvate guanylyltransferase (EC 2.7.7.105). Genes: cofC (Acor_19860, A0A5M3VXW9)
  phosphoenolpyruvate + GTP + H(+) = enolpyruvoyl-2-diphospho-5'-guanosine + diphosphate [RHEA:30519]

Pathway: coenzyme F420 biosynthesis (cofactor biosynthesis) in Acrocarpospora corrugata.
